# Protein translocation > chloroplast > thylakoid membrane Sec1 translocation system > component SecY1

Organism: Elaeis guineensis
Source: MapMan bin assignment (PLAZA 5.0)

Genes assigned to this bin (1):
- p5.00_sc00020_p0047

Identifier: 23.1.5.2
Parent bin: Protein translocation > chloroplast > thylakoid membrane Sec1 translocation system
